cytokinin-O-glucosides biosynthesis

Organism: Zea mays M37W
Source: MaizeGDB_E2P2_M37W E2P2 pathway table (computationally predicted pathway/genome database)

Identifier: PWY-2902
Pathway class: Cytokinin Biosynthesis; Metabolic Clusters
Linked pathways: dihydrozeatin-9-N-glucoside -> cytokinins 9-N-glucoside biosynthesis; trans-zeatin -> trans-zeatin biosynthesis; cis-zeatin -> cis-zeatin biosynthesis
Evidence in the reference record: experimental
References: PMID 15342621

Summary (from the reference record of this pathway):
Glucosylation of cytokinins is a well recognized modification that is thought to play an important role in hormonal homeostasis. Several types of cytokinins conjugation exist which render cytokinins inactive: O-xylosylation, O-glucosylation, and N-glucosylation. Zeatin-O-glucoside occurs in all plants examined and is thought to be important in transport, storage, and protection against zeatin oxidases [PMID 4214594]. These suggested role are supported by the findings that O-glucosylation is reversible (these conjugates can be converted back into active cytokinins by β-glucosidases [PMID 8235622]), and the O-glucosides are resistant to cleavage of the N6-side chain by cytokinin oxidases [PMID 12721786]. To date a number of genes encoding UDP-O-glucosyltransferases have been characterized in several plants. The genetic manipulation leading to controlled expression of those enzymes should allow a more precise assessment of the function of O-glucosylated cytokinins in regulating growth and development [PMID 9874810].

Steps:
1. UDP-α-D-glucose + dihydrozeatin-9-N-glucoside => H+ + dihydrozeatin-9-N-glucoside-O-glucoside + UDP (EC 2.4.1; RXN-4737)
   no enzyme is linked to this step in the database
2. UDP-α-D-glucose + cis-zeatin => cis-zeatin-O-glucoside + H+ + UDP (EC 2.4.1.215; RXN-4735)
   enzyme: cis-zeatin O-beta-D-glucosyltransferase, encoded by Zm00032ab049330, Zm00032ab073840, Zm00032ab076870, Zm00032ab076910, Zm00032ab080830, Zm00032ab088690, Zm00032ab090000, Zm00032ab102070, Zm00032ab113920, Zm00032ab116330, Zm00032ab125640, Zm00032ab125650, Zm00032ab125660, Zm00032ab175690, Zm00032ab175770, Zm00032ab246380, Zm00032ab248740, Zm00032ab248750, Zm00032ab248770, Zm00032ab248800, Zm00032ab248820, Zm00032ab248830, Zm00032ab248860, Zm00032ab248870, Zm00032ab291270, Zm00032ab294830, Zm00032ab304610, Zm00032ab306840, Zm00032ab317020, Zm00032ab383190, Zm00032ab389100
3. UDP-α-D-glucose + dihydrozeatin => H+ + dihydrozeatin-O-glucoside + UDP (EC 2.4.1; RXN-4726)
   no enzyme is linked to this step in the database
4. UDP-α-D-glucose + trans-zeatin => H+ + trans-zeatin-O-glucoside + UDP (EC 2.4.1.203; RXN-4723)
   enzyme: trans-zeatin O-beta-D-glucosyltransferase, encoded by Zm00032ab049330, Zm00032ab073840, Zm00032ab102070, Zm00032ab116330, Zm00032ab125640, Zm00032ab125650, Zm00032ab125660, Zm00032ab175690, Zm00032ab175770, Zm00032ab246380, Zm00032ab248740, Zm00032ab248750, Zm00032ab248770, Zm00032ab248800, Zm00032ab248820, Zm00032ab248830, Zm00032ab248860, Zm00032ab248870, Zm00032ab291270, Zm00032ab294830, Zm00032ab304610, Zm00032ab317020, Zm00032ab389100

Genes (31): Zm00032ab049330, Zm00032ab073840, Zm00032ab076870, Zm00032ab076910, Zm00032ab080830, Zm00032ab088690, Zm00032ab090000, Zm00032ab102070, Zm00032ab113920, Zm00032ab116330, Zm00032ab125640, Zm00032ab125650, Zm00032ab125660, Zm00032ab175690, Zm00032ab175770, Zm00032ab246380, Zm00032ab248740, Zm00032ab248750, Zm00032ab248770, Zm00032ab248800, Zm00032ab248820, Zm00032ab248830, Zm00032ab248860, Zm00032ab248870, Zm00032ab291270, Zm00032ab294830, Zm00032ab304610, Zm00032ab306840, Zm00032ab317020, Zm00032ab383190, Zm00032ab389100
